# RNA processing > RNA surveillance > exosome complex > associated co-factor activities > Nuclear Exosome Targeting (NEXT) activation complex > component ZCCHC8

Organism: Populus trichocarpa
Source: MapMan bin assignment (PLAZA 5.0)

Genes assigned to this bin (2):
- LOC18107409 (uncharacterized LOC18107409)
- LOC7494553 (uncharacterized LOC7494553)

Identifier: 16.4.1.2.3.3
Parent bin: RNA processing > RNA surveillance > exosome complex > associated co-factor activities > Nuclear Exosome Targeting (NEXT) activation complex
